Organism: Mus musculus
EC: 1.5.5.2

Reactions catalysed:
1-Pyrroline-5-carboxylic acid <=> L-Proline
4-Hydroxyproline <=> Pyrroline hydroxycarboxylic acid
4-Hydroxy-L-glutamic acid <=> L-4-Hydroxyglutamate semialdehyde

Function:
Converts proline to delta-1-pyrroline-5-carboxylate.

Enzyme or complex: Proline dehydrogenase 1, mitochondrial (Prodh, UniProt Q9WU79)